CMP-3-deoxy-D-manno-octulosonate biosynthesis in Paenimyroides viscosum

Class: Nucleotide-sugar biosynthesis. Proteins placed by automatic annotation (unreviewed entries).

Sub-pathway: CMP-3-deoxy-D-manno-octulosonate from 3-deoxy-D-manno-octulosonate and CTP
Step 1 of 1: 3-deoxy-manno-octulosonate cytidylyltransferase (EC 2.7.7.38). Genes: kdsB (EG242_05170, A0A3P1B3F9)
  3-deoxy-alpha-D-manno-oct-2-ulosonate + CTP = CMP-3-deoxy-beta-D-manno-octulosonate + diphosphate [RHEA:23448]
